Pathway: Glutathione metabolism - Polaribacter reichenbachii
KEGG pathway prn00480
Organism: Polaribacter reichenbachii (Prokaryotes > Bacteria > Bacteroidota > Polaribacter)
Derived from the reference map by orthology, which does not show that the pathway is active here.
Only part of this genome's gene assignments is listed here.
Class: Metabolism > Metabolism of other amino acids

[Reactions]
  5-Oxoproline => L-Glutamate. ATP + 5-Oxoproline + 2 H2O <=> ADP + Orthophosphate + L-Glutamate (R00251, EC 3.5.2.9). Catalysed by 5-oxoprolinase (ATP-hydrolysing) subunit A: BW723_08580.
  Glutathione => Glutathione disulfide. Hydrogen peroxide + 2 Glutathione <=> Glutathione disulfide + 2 H2O (R00274, EC 1.11.1.9). Catalysed by glutathione peroxidase: BW723_00545.
  Glutathione => Cys-Gly + L-Glutamate. Glutathione + H2O <=> Cys-Gly + L-Glutamate (R00494, EC 3.4.19.13). Catalysed by gamma-glutamyltranspeptidase / glutathione hydrolase: BW723_17080.
  Cys-Gly => Glycine + L-Cysteine. Cys-Gly + H2O <=> L-Cysteine + Glycine (R00899, EC 3.4.11.2). Catalysed by aminopeptidase N: BW723_08845, BW723_13815.
  Glutathione + L-Amino acid => (5-L-Glutamyl)-L-amino acid + Cys-Gly. Glutathione + L-Amino acid <=> Cys-Gly + (5-L-Glutamyl)-L-amino acid (R01262, EC 2.3.2.2). Catalysed by gamma-glutamyltranspeptidase / glutathione hydrolase: BW723_17080.
  R-S-Glutathione => R-S-Cysteinylglycine + L-Glutamate. R-S-Glutathione + H2O <=> R-S-Cysteinylglycine + L-Glutamate (R03916, EC 2.3.2.2). Catalysed by gamma-glutamyltranspeptidase / glutathione hydrolase: BW723_17080.
  R-S-Cysteinylglycine => S-Substituted L-cysteine + Glycine. R-S-Cysteinylglycine + H2O <=> S-Substituted L-cysteine + Glycine (R04951, EC 3.4.11.2). Catalysed by aminopeptidase N: BW723_08845, BW723_13815.
  NADP+ => NADPH. Isocitrate + NADP+ <=> 2-Oxoglutarate + CO2 + NADPH + H+ (R00267, EC 1.1.1.42). Catalysed by isocitrate dehydrogenase: BW723_10740.
  NADP+ => NADPH. 6-Phospho-D-gluconate + NADP+ <=> D-Ribulose 5-phosphate + CO2 + NADPH + H+ (R01528, EC 1.1.1.44). Catalysed by 6-phosphogluconate dehydrogenase: BW723_12690.
